A KEGG organism pathway
Organism: Emydura macquarii macquarii (eastern short-necked turtle) (Eukaryotes > Animals > Reptiles > Testudines)
Genes are placed on KEGG's reference pathway by orthology. The organism may not use every step.
Only part of this genome's gene assignments is listed here.

Interactions and regulation (reference wiring, genes placed by orthology):
- Key: -> activation, -| inhibition, => induced expression, =| repressed expression, --- binding, -+- dissociation, ..> indirect effect, -/- lost interaction, ... state change.
- GSK3B -| CCND1/CCND3 (phosphorylation)
- the complex of RBL1 + E2F4/E2F5 + TFDP1/TFDP2 =| MYC
- MYC -| ZBTB17
- the complex of SMAD4/137147300 [SMAD4] + SMAD2/SMAD3 =| MYC
- the complex of SMAD4/137147300 [SMAD4] + SMAD2/SMAD3 => CDKN1A/137141872 [CDKN1A]
- CDKN1A/137141872 [CDKN1A] -| the complex of CDK4/CDK6 + CCND1/CCND3; the complex of CDK2 + CCNE2/CCNE1; the complex of CDK2 + CCNA2/CCNA1
- the complex of CDK4/CDK6 + CCND1/CCND3 -| RBL1; RB1 (phosphorylation)
- RBL1 -+- the complex of TFDP1/TFDP2 + E2F4/E2F5
- RB1 -+- the complex of TFDP1/TFDP2 + E2F1/E2F2
- the complex of TFDP1/TFDP2 + E2F1/E2F2 => CCNE2/CCNE1
- the complex of CDK2 + CCNE2/CCNE1 -| CDKN1B; RB1 (phosphorylation)
- CDKN1B --- the complex of CDK4/CDK6 + CCND1/CCND3
- CDKN1B -| the complex of CDK2 + CCNA2/CCNA1
- the complex of CDK2 + CCNA2/CCNA1 -| RB1; E2F1/E2F2 (phosphorylation)
- TGFB1/TGFB2/TGFB3 -> SMAD2/SMAD3 (indirect effect)
- SKP1/CUL1/RBX1 -| CDKN1B; CDKN1A/137141872 [CDKN1A] (ubiquitination)
- MDM2 -| RB1; TP53
- TP53 => CDKN1A/137141872 [CDKN1A]; GADD45B/GADD45A/GADD45G; SFN
- GADD45B/GADD45A/GADD45G -> PCNA
- GADD45B/GADD45A/GADD45G -| CCNB1/CCNB2
- PCNA -| the complex of CDK4/CDK6 + CCND1/CCND3
- SFN -| CCNB1/CCNB2
- CREBBP/EP300 -> TP53
- ATR -> TP53; CHEK1 (phosphorylation)
- CHEK1 -> TP53 (phosphorylation)
- CHEK1 -| CDC25A; CDC25B (phosphorylation)
- CDC25A -> CDK4/CDK6; CDK2; CDK1 (dephosphorylation)
- CDC25B -> CDK1 (dephosphorylation)
- CDKN2D -| the complex of CDK4/CDK6 + CCND1/CCND3
- BUB1 --- BUB3
- YWHAZ group (YWHAZ, YWHAQ, YWHAB, YWHAE, YWHAG, YWHAH) --- CDC25B
- the complex of BUB1B + MAD2L1 + BUB3 -| ANAPC1 group (ANAPC1, ANAPC2, CDC27, ANAPC5, CDC16, ANAPC7, ANAPC10, ANAPC11, CDC26, ANAPC13, ANAPC15, ANAPC16)
- the complex of CDC20 + ANAPC1 group -| PTTG1 (ubiquitination)
- the complex of CDC20 + ANAPC1 group -> ANAPC1 group (indirect effect)
- PTTG1 -| ESPL1
- ESPL1 -| the complex of SMC3 + STAG1/STAG2/137151447 [STAG1_2] + RAD21 + SMC1B/SMC1A
- ANAPC1 group -| PLK1 (ubiquitination)
- PLK1 -> CDC25B (phosphorylation)
- CDK7 -> CDK1; CDK2 (phosphorylation)
- the complex of CDK1 + CCNA2/CCNA1 phosphorylates RB1
- the complex of CDK1 + CCNB1/CCNB2 -> PLK1 (phosphorylation)
- SKP1/CUL1/RBX1 -| the complex of CDK2 + CCNE2/CCNE1 (ubiquitination)
- ABL1 --- RB1
- HDAC1/HDAC2 --- RB1
- CDC14A/CDC14B -> ANAPC1 group (dephosphorylation)
- TP53 =| CDKN1A/137141872 [CDKN1A]

Genes:
- CDK1 (137156022): cyclin-dependent kinase 1 [K02087; EC 2.7.11.22, 2.7.11.23]
- CDK4 (137140959): cyclin-dependent kinase 4 [K02089; EC 2.7.11.22]
- CDK6 (137162408): cyclin-dependent kinase 6 [K02091; EC 2.7.11.22]
- BUB1 (137143204): checkpoint serine/threonine-protein kinase [K02178; EC 2.7.11.1]
- BUB3 (137143573): cell cycle arrest protein BUB3 [K02180]
- CDK7 (137167164): cyclin-dependent kinase 7 [K02202; EC 2.7.11.22, 2.7.11.23]
- CDK2 (137141069): cyclin-dependent kinase 2 [K02206; EC 2.7.11.22]
- MCM5 (137160439): DNA replication licensing factor MCM5 [K02209; EC 5.6.2.3]
- MCM7 (137158712): DNA replication licensing factor MCM7 [K02210; EC 5.6.2.3]
- MCM4 (137156769): DNA replication licensing factor MCM4 [K02212; EC 5.6.2.3]
- CHEK1 (137163240): serine/threonine-protein kinase CHEK1 [K02216; EC 2.7.11.1]
- ESPL1 (137140863): separase [K02365; EC 3.4.22.49]
- MAD2L1 (137153718): mitotic spindle assembly checkpoint protein MAD2 [K02537]
- MCM2 (137150379): DNA replication licensing factor MCM2 [K02540; EC 5.6.2.3]
- MCM3 (137150911): DNA replication licensing factor MCM3 [K02541; EC 5.6.2.3]
- MCM6 (137154224): DNA replication licensing factor MCM6 [K02542; EC 5.6.2.3]
- ORC1 (137144979): origin recognition complex subunit 1 [K02603]
- ORC2 (137153501): origin recognition complex subunit 2 [K02604]
- ORC4 (137153752): origin recognition complex subunit 4 [K02606]
- ORC5 (137163714): origin recognition complex subunit 5 [K02607]
- GSK3B (137151685): glycogen synthase kinase 3 beta [K03083; EC 2.7.11.26]
- SKP1 (137165232): S-phase kinase-associated protein 1 [K03094]
- CUL1 (137154611): cullin 1 [K03347]
- ANAPC1 (137143184): anaphase-promoting complex subunit 1 [K03348]
- ANAPC2 (137161957): anaphase-promoting complex subunit 2 [K03349]
- CDC27 (137148343): anaphase-promoting complex subunit 3 [K03350]
- ANAPC5 (137147481): anaphase-promoting complex subunit 5 [K03352]
- CDC16 (137163424): anaphase-promoting complex subunit 6 [K03353]
- ANAPC7 (137147487): anaphase-promoting complex subunit 7 [K03354]
- ANAPC10 (137155559): anaphase-promoting complex subunit 10 [K03357]
- ANAPC11 (137152511): anaphase-promoting complex subunit 11 [K03358]
- CDC26 (137162003): anaphase-promoting complex subunit 12 [K03359]
- CDC20 (137166118): cell division cycle 20, cofactor of APC complex [K03363]
- PPP2R1A (137152267): serine/threonine-protein phosphatase 2A regulatory subunit A [K03456]
- RBX1 (137160754): E3 ubiquitin-protein ligase RBX1 [K03868; EC 2.3.2.32]
- MYC (137142182): Myc proto-oncogene protein [K04377]
- PPP2CB (137158934): serine/threonine-protein phosphatase 2A catalytic subunit [K04382; EC 3.1.3.16]
- GADD45B (137160854): growth arrest and DNA-damage-inducible protein [K04402]
- GADD45A (137163211): growth arrest and DNA-damage-inducible protein [K04402]
- GADD45G (137166894): growth arrest and DNA-damage-inducible protein [K04402]
- TP53 (137157967): tumor protein p53 [K04451]
- CREBBP (137155114): E1A/CREB-binding protein [K04498; EC 2.3.1.48]
- EP300 (137160755): E1A/CREB-binding protein [K04498; EC 2.3.1.48]
- SMAD2 (137151146): mothers against decapentaplegic homolog 2 [K04500]
- 137147300: mothers against decapentaplegic homolog 4 [K04501]
- SMAD4 (137151156): mothers against decapentaplegic homolog 4 [K04501]
- CCND1 (137159738): G1/S-specific cyclin-D1 [K04503]
- RBL1 (137157230): retinoblastoma-like protein 1 [K04681]
- E2F4 (137156281): transcription factor E2F4/5 [K04682]
- E2F5 (137156659): transcription factor E2F4/5 [K04682]
- TFDP1 (137163430): transcription factor Dp-1 [K04683]
- PCNA (137151571): proliferating cell nuclear antigen [K04802]
- CDC25B (137143611): M-phase inducer phosphatase 2 [K05866; EC 3.1.3.48]
- CCNB1 (137166643): G2/mitotic-specific cyclin-B1 [K05868]
- HDAC1 (137143889): histone deacetylase 1/2 [K06067; EC 3.5.1.98]
- HDAC2 (137152100): histone deacetylase 1/2 [K06067; EC 3.5.1.98]
- RB1 (137163067): retinoblastoma-associated protein [K06618]
- ABL1 (137148848): abelson tyrosine-protein kinase 1 [K06619; EC 2.7.10.2]
- CDKN2D (137161371): cyclin-dependent kinase inhibitor 2D [K06623]
- CDKN1B (137141860): cyclin-dependent kinase inhibitor 1B [K06624]
- 137141872: cyclin-dependent kinase inhibitor 1A [K06625]
- CDKN1A (137142303): cyclin-dependent kinase inhibitor 1A [K06625]
- CCNE2 (137145809): G1/S-specific cyclin-E1 [K06626]
- CCNE1 (137147694): G1/S-specific cyclin-E1 [K06626]
- CCNA2 (137153747): cyclin-A [K06627]
- CCNA1 (137163008): cyclin-A [K06627]
- CDC45 (137147373): cell division control protein 45 [K06628]
- DBF4B (137158463): protein DBF4 [K06629]
- DBF4 (137162435): protein DBF4 [K06629]
- YWHAE (137164945): 14-3-3 protein epsilon [K06630]
- PLK1 (137144078): polo-like kinase 1 [K06631; EC 2.7.11.21]
- PTTG1 (137165328): securin [K06635]
- SMC1B (137141923): structural maintenance of chromosome 1 [K06636]
- SMC1A (137155739): structural maintenance of chromosome 1 [K06636]
- BUB1B (137159559): mitotic checkpoint serine/threonine-protein kinase BUB1 beta [K06637; EC 2.7.11.1]
- CDC14A (137146831): cell division cycle 14 [K06639; EC 3.1.3.16, 3.1.3.48]
- CDC14B (137167253): cell division cycle 14 [K06639; EC 3.1.3.16, 3.1.3.48]
- ATR (137149771): serine/threonine-protein kinase ATR [K06640; EC 2.7.11.1]
- MDM2 (137163765): E3 ubiquitin-protein ligase Mdm2 [K06643; EC 2.3.2.27]
- SFN (137149766): stratifin [K06644]
- CDC25A (137150571): M-phase inducer phosphatase 1 [K06645; EC 3.1.3.48]
- SMC3 (137145952): structural maintenance of chromosome 3 (chondroitin sulfate proteoglycan 6) [K06669]
- RAD21 (137141613): cohesin complex subunit SCC1 [K06670]
- STAG1 (137147075): cohesin complex subunit SA-1/2 [K06671]
- 137151447: cohesin complex subunit SA-1/2 [K06671]
- STAG2 (137153124): cohesin complex subunit SA-1/2 [K06671]
- NIPBL (137151211): cohesin loading factor subunit SCC2 [K06672]
- E2F2 (137141745): transcription factor E2F2 [K09389]
- TFDP2 (137148237): transcription factor Dp-2 [K09392]
- CCND3 (137142334): G1/S-specific cyclin-D3 [K10152]
- ZBTB17 (137165144): zinc finger and BTB domain-containing protein 17 [K10500]
- CDT1 (137147844): chromatin licensing and DNA replication factor 1 [K10727]
- ATRX (137153161): transcriptional regulator ATRX [K10779]
- MAU2 (137161172): MAternally affected uncoordination [K11266]
- PDS5A (137141979): sister chromatid cohesion protein PDS5 [K11267]
- PDS5B (137162995): sister chromatid cohesion protein PDS5 [K11267]
- ESCO2 (137143952): N-acetyltransferase [K11268; EC 2.3.1.-]
- ESCO1 (137152255): N-acetyltransferase [K11268; EC 2.3.1.-]
- DDX11 (137145469): chromosome transmission fidelity protein 1 [K11273; EC 5.6.2.7]
- HDAC8 (137153324): histone deacetylase 8 [K11405; EC 3.5.1.98]
- 137158653: aurora kinase B [K11479; EC 2.7.11.1]
- 137151725: kinetochore protein NDC80 [K11547]
- NDC80 (137152481): kinetochore protein NDC80 [K11547]
- SGO1 (137162064): shugoshin-like 1 [K11580]
- PPP2R5D (137143239): serine/threonine-protein phosphatase 2A regulatory subunit B' [K11584]
- PPP2R5B (137150190): serine/threonine-protein phosphatase 2A regulatory subunit B' [K11584]
- PPP2R5E (137157571): serine/threonine-protein phosphatase 2A regulatory subunit B' [K11584]
- PPP2R5C (137157642): serine/threonine-protein phosphatase 2A regulatory subunit B' [K11584]
- PPP2R5A (137164265): serine/threonine-protein phosphatase 2A regulatory subunit B' [K11584]
- ANAPC13 (137147042): anaphase-promoting complex subunit 13 [K12456]
- TGFB1 (137159097): transforming growth factor beta-1 [K13375]
- TGFB2 (137164242): transforming growth factor beta-2 [K13376]
- TGFB3 (137143242): transforming growth factor beta-3 [K13377]
- YWHAZ (137146165): 14-3-3 protein beta/theta/zeta [K16197]
- YWHAQ (137150767): 14-3-3 protein beta/theta/zeta [K16197]
- YWHAB (137157144): 14-3-3 protein beta/theta/zeta [K16197]
- YWHAG (137146516): 14-3-3 protein gamma/eta [K16198]
- YWHAH (137154411): 14-3-3 protein gamma/eta [K16198]
- E2F1 (137157218): transcription factor E2F1 [K17454]
- CCNB2 (137158224): G2/mitotic-specific cyclin-B2 [K21770]
- TRIP13 (137167672): pachytene checkpoint protein 2 [K22399]
- SMAD3 (137158018): mothers against decapentaplegic homolog 3 [K23605]
- ANAPC15 (137147184): anaphase-promoting complex subunit 15 [K25228]
- ANAPC16 (137156089): anaphase-promoting complex subunit 16 [K25229]
- MAD2L1BP (137164123): MAD2L1-binding protein [K26093]

This pathway is Cell cycle - Emydura macquarii macquarii (eastern short-necked turtle).
KEGG pathway emq04110
Class: Cellular Processes > Cell growth and death

Mitotic cell cycle progression is accomplished through a reproducible sequence of events, DNA replication (S phase) and mitosis (M phase) separated temporally by gaps known as G1 and G2 phases. Cyclin-dependent kinases (CDKs) are key regulatory enzymes, each consisting of a catalytic CDK subunit and an activating cyclin subunit. CDKs regulate the cell's progression through the phases of the cell cycle by modulating the activity of key substrates. Downstream targets of CDKs include transcription factor E2F and its regulator Rb. Precise activation and inactivation of CDKs at specific points in the cell cycle are required for orderly cell division. Cyclin-CDK inhibitors (CKIs), such as p16Ink4a, p15Ink4b, p27Kip1, and p21Cip1, are involved in the negative regulation of CDK activities, thus providing a pathway through which the cell cycle is negatively regulated. Eukaryotic cells respond to DNA damage by activating signaling pathways that promote cell cycle arrest and DNA repair. In response to DNA damage, the checkpoint kinase ATM phosphorylates and activates Chk2, which in turn directly phosphorylates and activates p53 tumor suppressor protein. p53 and its transcriptional targets play an important role in both G1 and G2 checkpoints. ATR-Chk1-mediated protein degradation of Cdc25A protein phosphatase is also a mechanism conferring intra-S-phase checkpoint activation.
